Carbohydrate-active enzymes of one genome, by CAZy family (locus or protein name [GenBank protein]).
Glycoside Hydrolases (GH) in 30 proteins; GlycosylTransferases (GT) in 33 proteins; Carbohydrate Esterases (CE) in 4 proteins; Carbohydrate-Binding Modules (CBM) in 6 proteins

GH2 (1): J5A53_02000 [QUC11502.1]
GH3 (2): J5A53_12495 [QUC10584.1]; J5A53_07965 [QUC09789.1]
GH4 (1): J5A53_05160 [QUC12078.1]
GH13 (7): J5A53_14130 [QUC10879.1]; J5A53_07320 [QUC12632.1]; J5A53_03170 [QUC11714.1]; J5A53_11665 [QUC10437.1]; J5A53_11600 [QUC10424.1]; J5A53_15140 (TreY) [QUC12763.1]; J5A53_08320 [QUC09850.1]
GH16 (1): J5A53_00960 [QUC11310.1]
GH26 (1): J5A53_06730 [QUC12362.1]
GH29 (2): J5A53_14150 [QUC10883.1]; J5A53_14895 [QUC11022.1]
GH32 (3): J5A53_01320 [QUC11375.1]; J5A53_02370 [QUC11568.1]; J5A53_01295 [QUC11370.1]
GH35 (1): J5A53_11790 [QUC10457.1]
GH36 (1): J5A53_08630 [QUC09902.1]
GH65 (1): J5A53_06545 [QUC12331.1]
GH76 (1): J5A53_02895 [QUC11665.1]
GH77 (1): J5A53_10965 (MalQ) [QUC12702.1]
GH81 (1): J5A53_12585 [QUC10600.1]
GH184 (1): J5A53_09955 [QUC10129.1]
GHnc (1): J5A53_04665 [QUC11989.1]
GT1 (2): J5A53_05395 [QUC12124.1]; J5A53_14735 [QUC10992.1]
GT2 (12): J5A53_11050 [QUC12703.1]; J5A53_14850 [QUC11014.1]; J5A53_00965 [QUC11311.1]; J5A53_07915 [QUC09779.1]; J5A53_00985 [QUC11315.1]; J5A53_11030 [QUC10321.1]; J5A53_12575 [QUC10598.1]; J5A53_02330 [QUC11560.1]; J5A53_08480 [QUC09877.1]; J5A53_01020 [QUC11321.1]; J5A53_03265 [QUC11730.1]; J5A53_01015 [QUC11320.1]
GT4 (10): J5A53_14725 [QUC10990.1]; J5A53_08185 [QUC09826.1]; J5A53_00645 [QUC11251.1]; J5A53_00715 [QUC11264.1]; J5A53_14350 [QUC10919.1]; J5A53_02115 [QUC11522.1]; J5A53_00665 [QUC11255.1]; J5A53_14730 [QUC10991.1]; J5A53_01195 [QUC11355.1]; J5A53_09925 (GlgA) [QUC10124.1]
GT28 (1): J5A53_06280 (MurG) [QUC12286.1]
GT35 (1): J5A53_07325 (GlgP) [QUC12464.1]
GT39 (1): J5A53_13000 [QUC10674.1]
GT51 (2): J5A53_00440 [QUC11213.1]; J5A53_00625 [QUC11247.1]
GT119 (2): J5A53_06275 (FtsW) [QUC12285.1]; J5A53_02285 [QUC12570.1]
GTnc (2): J5A53_01205 [QUC11357.1]; J5A53_00975 [QUC11313.1]
CE4 (1): J5A53_12415 [QUC10568.1]
CE9 (1): J5A53_12070 (NagA) [QUC10507.1]
CE14 (2): J5A53_15085 (MshB) [QUC12760.1]; J5A53_13110 (McA) [QUC10692.1]
CBM13 (1): J5A53_06630 [QUC12346.1]
CBM48+GH13 (4): J5A53_07310 (GlgB) [QUC12462.1]; J5A53_15145 (TreZ) [QUC11065.1]; J5A53_07330 (GlgX) [QUC12465.1]; J5A53_15060 [QUC11052.1]
CBM50+CBM50 (1): J5A53_11505 [QUC10407.1]

This is Arachnia propionica F0714.